Peptide metabolism in Corynebacterium striatum ATCC 6940
Subsystem of AGORA2 Corynebacterium striatum ATCC 6940, a genome-scale metabolic model of Corynebacterium striatum ATCC 6940, version 2.01. It holds 18 reactions and 6 genes.

reaction | equation | compartment | EC | gene rule | PMID
ALAASP1c: Hydrolysis of L-alanyl-L-aspartate | L-alanyl-L-aspartate + H2O <=> L-alanine + L-aspartate | cytosol | 3.4.11.23 | (g.1991.peg.2265 or g.1991.peg.2042) or g.1991.peg.1116 or g.1991.peg.2437 or (g.1991.peg.263 or g.1991.peg.715) | -
ALAGLN1c: Hydrolysis of L-alanyl-L-glutamine | L-alanyl-L-glutamine + H2O <=> L-alanine + L-glutamine | cytosol | 3.4.11.23 | (g.1991.peg.2042 or g.1991.peg.2265) or g.1991.peg.1116 or g.1991.peg.2437 or (g.1991.peg.263 or g.1991.peg.715) | -
ALAGLU1c: Hydrolysis of L-alanyl-L-glutamate | L-alanyl-L-glutamate + H2O <=> L-alanine + L-glutamate | cytosol | 3.4.11.23 | (g.1991.peg.2265 or g.1991.peg.2042) or g.1991.peg.1116 or g.1991.peg.2437 or (g.1991.peg.715 or g.1991.peg.263) | -
ALAGLY1c: Hydrolysis of L-alanylglycine | L-alanylglycine + H2O <=> L-alanine + Glycine | cytosol | 3.4.11.23 | (g.1991.peg.2042 or g.1991.peg.2265) or g.1991.peg.1116 or g.1991.peg.2437 or (g.1991.peg.715 or g.1991.peg.263) | -
ALAHIS1c: Hydrolysis of L-alanyl-L-histidine | L-alanyl-L-histidine + H2O <=> L-alanine + L-histidine | cytosol | 3.4.11.23 | (g.1991.peg.2265 or g.1991.peg.2042) or g.1991.peg.1116 or g.1991.peg.2437 or (g.1991.peg.715 or g.1991.peg.263) | -
ALALEU1c: Hydrolysis of L-alanyl-L-leucine | L-alanyl-L-leucine + H2O <=> L-alanine + L-leucine | cytosol | 3.4.11.23 | (g.1991.peg.2042 or g.1991.peg.2265) or g.1991.peg.1116 or g.1991.peg.2437 or (g.1991.peg.715 or g.1991.peg.263) | -
ALATHR1c: Hydrolysis of L-alanyl-L-threonine | L-alanyl-L-threonine + H2O <=> L-alanine + L-threonine | cytosol | 3.4.11.23 | (g.1991.peg.2265 or g.1991.peg.2042) or g.1991.peg.1116 or g.1991.peg.2437 or (g.1991.peg.263 or g.1991.peg.715) | -
METALA1c: Hydrolysis of L-methionyl-L-alanine | H2O + L-methionyl-L-alanine <=> L-alanine + L-methionine | cytosol | 3.4.11.23 | (g.1991.peg.2265 or g.1991.peg.2042) or g.1991.peg.1116 or g.1991.peg.2437 or (g.1991.peg.715 or g.1991.peg.263) | -
GLYMET1c: Hydrolysis of Glycyl-L-methionine | Glycyl-L-methionine + H2O <=> Glycine + L-methionine | cytosol | 3.4.11.23 | (g.1991.peg.2042 or g.1991.peg.2265) or g.1991.peg.1116 or g.1991.peg.2437 or (g.1991.peg.715 or g.1991.peg.263) | -
GLYASN1c: Hydrolysis of Glycyl-L-asparagine | Glycyl-L-asparagine + H2O <=> L-asparagine + Glycine | cytosol | 3.4.11.23 | (g.1991.peg.2265 or g.1991.peg.2042) or g.1991.peg.1116 or g.1991.peg.2437 or (g.1991.peg.263 or g.1991.peg.715) | -
GLYASP1c: Hydrolysis of Glycyl-L-aspartate | Glycyl-L-aspartate + H2O <=> L-aspartate + Glycine | cytosol | 3.4.11.23 | (g.1991.peg.2265 or g.1991.peg.2042) or g.1991.peg.1116 or g.1991.peg.2437 or (g.1991.peg.715 or g.1991.peg.263) | -
GLYGLN1c: Hydrolysis of Glycyl-L-glutamine | Glycyl-L-glutamine + H2O <=> L-glutamine + Glycine | cytosol | 3.4.11.23 | (g.1991.peg.2265 or g.1991.peg.2042) or g.1991.peg.1116 or g.1991.peg.2437 or (g.1991.peg.715 or g.1991.peg.263) | -
GLYGLU1c: Hydrolysis of Glycyl-L-glutamate | Glycyl-L-glutamate + H2O <=> L-glutamate + Glycine | cytosol | 3.4.11.23 | (g.1991.peg.2042 or g.1991.peg.2265) or g.1991.peg.1116 or g.1991.peg.2437 or (g.1991.peg.263 or g.1991.peg.715) | -
GLYLEUHYDROc: Hydrolysis of Glycylleucine | Glycylleucine + H2O <=> Glycine + L-leucine | cytosol | 3.4.11.2 | (g.1991.peg.2042 or g.1991.peg.2265) or g.1991.peg.1116 or g.1991.peg.2437 or (g.1991.peg.715 or g.1991.peg.263) | -
GLYPHEHYc: Hydrolysis of Glycylphenylalanine | Glycylphenylalanine + H2O <=> Glycine + L-phenylalanine | cytosol | 3.4.11.2 | (g.1991.peg.2265 or g.1991.peg.2042) or g.1991.peg.1116 or g.1991.peg.2437 or (g.1991.peg.263 or g.1991.peg.715) | -
GLYPROPRO1c: Hydrolysis of Prolylglycine | Glycylproline + H2O <=> Glycine + L-proline | cytosol | 3.4.13.18 | (g.1991.peg.2265 or g.1991.peg.2042) or g.1991.peg.1116 or g.1991.peg.2437 or (g.1991.peg.715 or g.1991.peg.263) | -
GLYTYR1c: Hydrolysis of Glycyl-L-tyrosine | Glycyl-L-tyrosine + H2O <=> Glycine + L-tyrosine | cytosol | 3.4.11.23 | (g.1991.peg.2042 or g.1991.peg.2265) or g.1991.peg.1116 or g.1991.peg.2437 or (g.1991.peg.263 or g.1991.peg.715) | -
AMPTASEGC: Gly-Cys aminopeptidase | Gly-Cys + H2O => L-cysteine + Glycine | cytosol | - | (g.1991.peg.2265 or g.1991.peg.2042) or g.1991.peg.1116 or g.1991.peg.2437 or (g.1991.peg.715 or g.1991.peg.263) | -

Genes: g.1991.peg.2265, g.1991.peg.2042, g.1991.peg.1116, g.1991.peg.2437, g.1991.peg.263, g.1991.peg.715